One subsystem of KBase model GCF_001278035.1, a genome-scale metabolic model of Sphingopyxis sp. 113P3: 6 reactions and 2 genes.
The model file names no subsystems; reactions are grouped by the subsystem or pathway that their identifiers have in BiGG, VMH, KEGG or MetaCyc, so a group may be only a fragment of its pathway.

1. 1D-myo-Inositol 3-phosphate phosphohydrolase, EC 3.1.3.25
   H2O + Inositol 3-phosphate → Phosphate + L-Inositol  (cytosol)
   Genes: LH20_RS11120
   KEGG R01187

2. ATP:D-glucose 6-phosphotransferase, EC 2.7.1.1, 2.7.1.2
   ATP + D-Glucose ⇌ ADP + H+ + D-glucose-6-phosphate  (cytosol)
   Genes: LH20_RS10210
   KEGG R00299

3. dTTP:alpha-D-glucose-1-phosphate thymidylyltransferase, EC 2.7.7.24
   Glucose-1-phosphate + TTP → PPi + dTDPglucose  (cytosol)
   KEGG R02328

4. dTDPglucose 4,6-hydro-lyase, EC 4.2.1.46
   dTDPglucose → H2O + dTDP-4-oxo-6-deoxy-D-glucose  (cytosol)
   KEGG R06513

5. dTDP-4-dehydro-6-deoxy-D-glucose 3,5-epimerase, EC 5.1.3.13
   dTDP-4-oxo-6-deoxy-D-glucose → dTDP-4-oxo-L-rhamnose  (cytosol)
   KEGG R06514

6. dTDP-6-deoxy-L-mannose:NADP+ 4-oxidoreductase, EC 1.1.1.133
   NADPH + H+ + dTDP-4-oxo-L-rhamnose → NADP + dTDP-rhamnose  (cytosol)
   KEGG R02777

Subsystem: Streptomycin biosynthesis